A KEGG organism pathway
Organism: Shinella oryzae (Prokaryotes > Bacteria > Alphaproteobacteria > Shinella)
Projected from a reference pathway through KEGG orthologs, so not all of it need apply to this organism.
Only part of this genome's gene assignments is listed here.

[Reaction sequence 1 (genes listed for only part of it)]
Step 1: Tetrahydrofolate <=> 5,10-Methylenetetrahydrofolate. 5,10-Methylenetetrahydrofolate + Glycine + H2O <=> Tetrahydrofolate + L-Serine (R00945, EC 2.1.2.1). Catalysed by glycine hydroxymethyltransferase: K6301_05000.
Step 2: 5,10-Methylenetetrahydrofolate <=> 5,10-Methenyltetrahydrofolate. 5,10-Methylenetetrahydrofolate + NADP+ <=> 5,10-Methenyltetrahydrofolate + NADPH (R01220, EC 1.5.1.5). Catalysed by methylenetetrahydrofolate dehydrogenase (NADP+) / methenyltetrahydrofolate cyclohydrolase: folD (K6301_01705).
Step 3: 5,10-Methenyltetrahydrofolate <=> 10-Formyltetrahydrofolate. 5,10-Methenyltetrahydrofolate + H2O <=> 10-Formyltetrahydrofolate + H+ (R01655, EC 3.5.4.9). Catalysed by methylenetetrahydrofolate dehydrogenase (NADP+) / methenyltetrahydrofolate cyclohydrolase: folD.
Step 4: 10-Formyltetrahydrofolate <=> Tetrahydrofolate. Reaction R00943.

[Reaction sequence 2 (genes listed for only part of it)]
Step 1: L-Methionine => S-Adenosyl-L-methionine. Orthophosphate + Diphosphate + S-Adenosyl-L-methionine <=> ATP + L-Methionine + H2O (R00177, EC 2.5.1.6). Catalysed by S-adenosylmethionine synthetase: metK (K6301_00205).
Step 2: S-Adenosyl-L-methionine => S-Adenosyl-L-homocysteine. S-Adenosyl-L-methionine + DNA cytosine <=> S-Adenosyl-L-homocysteine + 5-Methylcytosine in DNA (R04858, EC 2.1.1.37). Catalysed by DNA (cytosine-5)-methyltransferase 1: K6301_24260.
Step 3: S-Adenosyl-L-homocysteine => L-Homocysteine. S-Adenosyl-L-homocysteine + H2O <=> Adenosine + L-Homocysteine (R00192, EC 3.13.2.1). Catalysed by adenosylhomocysteinase: ahcY (K6301_15095).
Step 4: L-Serine + L-Homocysteine => L-Cystathionine. Reaction R01290.

[Further reactions]
* Betaine aldehyde => Betaine. Betaine aldehyde + NAD+ + H2O <=> Betaine + NADH + 2 H+ (R02565, EC 1.2.1.8). Catalysed by betaine-aldehyde dehydrogenase: betB (K6301_03250).
* Betaine aldehyde => Betaine. Betaine aldehyde + NADP+ + H2O <=> Betaine + NADPH + 2 H+ (R02566, EC 1.2.1.8). Catalysed by betaine-aldehyde dehydrogenase: betB.
* Tetrahydrofolate <=> 5,10-Methylenetetrahydrofolate. [Protein]-S8-aminomethyldihydrolipoyllysine + Tetrahydrofolate <=> Dihydrolipoylprotein + 5,10-Methylenetetrahydrofolate + Ammonia (R04125, EC 2.1.2.10). Catalysed by glycine cleavage system T protein (aminomethyltransferase): gcvT (K6301_07575).
* 5,10-Methenyltetrahydrofolate => Folinic acid. Folinic acid <=> 5,10-Methenyltetrahydrofolate + H2O (R02300, EC 2.1.2.10). Catalysed by glycine cleavage system T protein (aminomethyltransferase): gcvT.
* 5,10-Methenyltetrahydrofolate => Tetrahydrofolate. 5'-Phosphoribosylglycinamide + 5,10-Methenyltetrahydrofolate + H2O <=> 5'-Phosphoribosyl-N-formylglycinamide + Tetrahydrofolate (R04326, EC 2.1.2.2). Catalysed by phosphoribosylglycinamide formyltransferase 1: purN (K6301_03390).
* 10-Formyltetrahydrofolate => Tetrahydrofolate. 10-Formyltetrahydrofolate + H2O <=> Formate + Tetrahydrofolate (R00944, EC 3.5.1.10). Catalysed by formyltetrahydrofolate deformylase: purU (K6301_14430), purU (K6301_16500).
* 10-Formyltetrahydrofolate <=> Tetrahydrofolate. 10-Formyltetrahydrofolate + 5'-Phosphoribosylglycinamide <=> Tetrahydrofolate + 5'-Phosphoribosyl-N-formylglycinamide (R04325, EC 2.1.2.2). Catalysed by phosphoribosylglycinamide formyltransferase 1: purN.
* 10-Formyltetrahydrofolate <=> Tetrahydrofolate. 10-Formyltetrahydrofolate + 1-(5'-Phosphoribosyl)-5-amino-4-imidazolecarboxamide <=> Tetrahydrofolate + 1-(5'-Phosphoribosyl)-5-formamido-4-imidazolecarboxamide (R04560, EC 2.1.2.3). Catalysed by phosphoribosylaminoimidazolecarboxamide formyltransferase / IMP cyclohydrolase: purH (K6301_14805).

[Other genes on the map]
* gcvP (K6301_07585): glycine cleavage system P protein (glycine dehydrogenase) [K00281; EC 1.4.4.2]
* lpdA (K6301_07295): dihydrolipoyl dehydrogenase [K00382; EC 1.8.1.4]
* lpdA (K6301_13605): dihydrolipoyl dehydrogenase [K00382; EC 1.8.1.4]
* lpdA (K6301_17640): dihydrolipoyl dehydrogenase [K00382; EC 1.8.1.4]
* gcvH (K6301_07580): glycine cleavage system H protein [K02437]

This pathway is One carbon pool by folate - Shinella oryzae.
KEGG pathway soj00670
Class: Metabolism > Metabolism of cofactors and vitamins

[Modules complete in this genome]
* Glycine cleavage system (M00621)
